Galactose metabolism in Rudaeicoccus suwonensis

Class: Carbohydrate metabolism. Proteins placed by automatic annotation (unreviewed entries).

Member: UDP-glucose--hexose-1-phosphate uridylyltransferase (EC 2.7.7.12). Genes: BKA23_0076 (A0A561E6T5)
  alpha-D-galactose 1-phosphate + UDP-alpha-D-glucose = alpha-D-glucose 1-phosphate + UDP-alpha-D-galactose [RHEA:13989]
Member: UDP-glucose 4-epimerase (EC 5.1.3.2). Genes: BKA23_0090 (A0A561E6T1)
  UDP-alpha-D-glucose = UDP-alpha-D-galactose [RHEA:22168]
